EMBL GEMs Rouxiella chamberiensis 130333: Citric Acid Cycle
Organism: Rouxiella chamberiensis 130333
11 reactions and 14 genes.
The model file names no subsystems; reactions are grouped by the subsystem or pathway that their identifiers have in BiGG, VMH, KEGG or MetaCyc, so a group may be only a fragment of its pathway.

- Fumarate + H2O <-> L-Malate in the cytosol. Fumarase (EC 4.2.1.2), encoded by WP_045047903.1.
- L-Malate + NAD+ <-> H+ + NADH + Oxaloacetate in the cytosol. Malate dehydrogenase (EC 1.1.1.37), encoded by WP_045047820.1 or WP_045049004.1.
- Acetyl-CoA + H2O + Oxaloacetate -> Citrate + CoA + H+ in the cytosol. Citrate synthase (EC 2.3.3.3), encoded by WP_045046195.1.
- Citrate <-> Isocitrate in the cytosol. Aconitase (EC 4.2.1.3), encoded by WP_045046684.1 or WP_045048515.1.
- Cis-Aconitate + H2O <-> Isocitrate in the cytosol. Aconitase (half-reaction B, Isocitrate hydro-lyase) (EC 4.2.1.3), encoded by WP_045046684.1 or WP_045048515.1.
- Isocitrate + NADP+ <-> 2-Oxoglutarate + CO2 + NADPH in the cytosol. Isocitrate dehydrogenase (NADP) (EC 1.1.1.42), encoded by WP_045046499.1.
- 2-Oxoglutarate + CoA + NAD+ -> CO2 + NADH + Succinyl-CoA in the cytosol. 2-Oxogluterate dehydrogenase (EC 2.3.1.61), encoded by WP_045046200.1 and WP_045046201.1 and WP_045048514.1.
- ATP + CoA + Succinate <-> ADP + Phosphate + Succinyl-CoA in the cytosol. Succinyl-CoA synthetase (ADP-forming) (EC 6.2.1.5), encoded by WP_045046202.1 and WP_045046203.1.
- Citrate <-> Cis-Aconitate + H2O in the cytosol. Aconitase (half-reaction A, Citrate hydro-lyase) (EC 4.2.1.3), encoded by WP_045046684.1 or WP_045048515.1.
- L-Malate + Ubiquinone-8 -> Oxaloacetate + Ubiquinol-8 in the cytosol. Malate dehydrogenase (ubiquinone 8 as acceptor), encoded by WP_045047303.1 or WP_045048747.1.
- L-Malate + Menaquinone 8 -> Menaquinol 8 + Oxaloacetate in the cytosol. Malate dehydrogenase (menaquinone 8 as acceptor), encoded by WP_045048747.1.

Genes: WP_045046684.1, WP_045048515.1, WP_045046200.1, WP_045046201.1, WP_045048514.1, WP_045046195.1, WP_045047903.1, WP_045046499.1, WP_045047820.1, WP_045049004.1, WP_045047303.1, WP_045048747.1, WP_045046202.1, WP_045046203.1